Biotin biosynthesis in Leptothermofonsia sichuanensis E412

Genome GCF_019891175.1 (Cyanobacteriota); 6 of 8 orthologous groups present.

- UbiE, Ubiquinone/menaquinone biosynthesis C-methylase UbiE/MenG (COG2226): J5X98_RS00945 (WP_223048356.1, 206 aa), J5X98_RS01315 (WP_223048418.1, 232 aa), J5X98_RS01575 (WP_223048459.1, 204 aa), J5X98_RS05070 (WP_223049035.1, 269 aa), J5X98_RS05935 (WP_223049178.1, 266 aa), J5X98_RS08025 (WP_225938378.1, 344 aa), J5X98_RS10740 (WP_223049974.1, 290 aa), J5X98_RS11225 (WP_223050050.1, 375 aa), J5X98_RS13050 (WP_223050361.1, 248 aa), J5X98_RS13865 (WP_223045886.1, 298 aa), J5X98_RS14495 (WP_223045991.1, 217 aa), J5X98_RS17895 (WP_225938536.1, 256 aa), J5X98_RS19230 (WP_223046762.1, 257 aa), J5X98_RS20710 (WP_223046997.1, 323 aa), J5X98_RS20755 (WP_223047005.1, 239 aa), J5X98_RS20995 (WP_223047043.1, 292 aa), J5X98_RS22385 (WP_223047280.1, 219 aa), J5X98_RS22905 (WP_223047367.1, 253 aa), J5X98_RS23375 (WP_223047447.1, 438 aa), J5X98_RS25645 (WP_223047827.1, 328 aa), J5X98_RS26065 (WP_223047905.1, 322 aa)
- CypX, Cytochrome P450 (COG2124; EC 1.14.14.46): J5X98_RS01635 (WP_223048470.1, 442 aa)
- BioF, 7-keto-8-aminopelargonate synthetase (COG0156; EC 2.3.1.47): J5X98_RS10320 (WP_223049911.1, 402 aa), J5X98_RS20015 (WP_223046886.1, 425 aa), J5X98_RS22235 (WP_223047253.1, 395 aa)
- BioD, Dethiobiotin synthetase (COG0132; EC 6.3.3.3): J5X98_RS12970 (WP_223050345.1, 224 aa)
- BioB, Biotin synthase (COG0502; EC 2.8.1.6): J5X98_RS04615 (WP_223048963.1, 316 aa)
- BirA2, Biotin-protein ligase (COG0340; EC 6.3.4.15): J5X98_RS09575 (WP_225938403.1, 303 aa)
Not found in this genome: BioW (COG1424), BioA (COG0161)
